Organism: Oceanidesulfovibrio indonesiensis. Proteins placed by automatic annotation (unreviewed entries).

Other members. Genes: DPQ33_14635 (A0A7M3MCG5)

Pathway: UDP-alpha-D-xylose biosynthesis (nucleotide-sugar biosynthesis) in Oceanidesulfovibrio indonesiensis.
